A KEGG organism pathway
Organism: Thauera sp. GDN1 (Prokaryotes > Bacteria > Betaproteobacteria > Thauera)
Projected from a reference pathway through KEGG orthologs, so not all of it need apply to this organism.
Only part of this genome's gene assignments is listed here.

[Genes]
- htpG (CKCBHOJB_02756): molecular chaperone HtpG [K04079]
- hspA (CKCBHOJB_00366): Spore protein SP21 [K13993]

The pathway described above: Protein processing in endoplasmic reticulum - Thauera sp. GDN1
KEGG pathway thag04141
Class: Genetic Information Processing > Folding, sorting and degradation
